Gentiodelphin biosynthesis

Organism: Amborella trichopoda
Source: Plant Reactome R-ATR-1119550; GO: anthocyanin-containing compound biosynthetic process (GO:0009718)

Inferred computationally, by protein orthology, from the curated rice pathway; names of forms and residue numbers follow that pathway's proteins.

Parent pathway: Secondary metabolism

Steps (the source gives no order):

Step 1: delphinidin 3,5,3'-triglucoside+caffeoyl-CoA->delphinidin 3-O-glucosyl-5-O-caffeoylglucoside-3'-O-glucoside+coenzyme A
Inputs: delphinidin 3,5,3'-triglucoside + caffeoyl-CoA
Outputs: delphinidin 3-O-glucosyl-5-O-caffeoylglucoside-3'-O-glucoside + CoA-SH
Compartment: cytosol
Enzyme or catalyst: AMTR_s00025p00235120, acyltransferase activity, transferring groups other than amino-acyl groups (EC 2.3.1)
Where:
  delphinidin 3,5,3'-triglucoside = delphinidin 3,3',5-tri-O-glucoside
  CoA-SH = coenzyme A(4-)

Step 2: delphinidin-3,5-diglucoside+caffeoyl-CoA->delphinidin 3-O-glucosyl-5-O-caffeoylglucoside+coenzyme A
Inputs: delphinidin-3,5-diglucoside + caffeoyl-CoA
Outputs: delphinidin 3-O-glucosyl-5-O-caffeoylglucoside + CoA-SH
Compartment: cytosol
Enzyme or catalyst: AMTR_s00025p00235120, anthocyanin 5-(6'''-hydroxycinnamoyltransferase) activity (EC 2.3.1.153)

Members (1): AMTR_s00025p00235120